Organism: Zea mays
Source: MapMan bin assignment (MapMan store resource 537)

Component TFC2/YY1 (3):
- LOC100193305 (transcription repressor TRM protein)
- LOC100216676 (WREBP-2 protein)
- LOC103653625 (zinc finger transcription factor YY1)

Promotor-binding component TFC3 (6):
- LOC103627728 (uncharacterized LOC103627728)
- LOC103649195 (uncharacterized LOC103649195)
- Zm00001d007223
- Zm00001d017308
- Zm00001d028498
- Zm00001d032861

Component TFC4/Tau131 (1):
LOC103652996

Component TFC7/Tau55 (3):
- LOC100274636 (uncharacterized LOC100274636)
- Zm00001d048484
- LOC103639605 (general transcription factor 3C polypeptide 6)

MapMan bin: RNA biosynthesis > RNA polymerase III-dependent transcription > TFIIIc transcription factor complex
Identifier: 15.4.4
Parent bin: RNA biosynthesis > RNA polymerase III-dependent transcription
Child terms with annotated genes: RNA biosynthesis > RNA polymerase III-dependent transcription > TFIIIc transcription factor complex > component TFC2/YY1 (3); RNA biosynthesis > RNA polymerase III-dependent transcription > TFIIIc transcription factor complex > promotor-binding component TFC3 (6); RNA biosynthesis > RNA polymerase III-dependent transcription > TFIIIc transcription factor complex > component TFC4/Tau131 (1); RNA biosynthesis > RNA polymerase III-dependent transcription > TFIIIc transcription factor complex > component TFC7/Tau55 (3)
